Cysteine and methionine metabolism in unclassified Anaeroplasmataceae (metagenomic species pangenome msp_1856)
Subsystem of Gut microbiome atlas model msp_1856, a genome-scale metabolic model of unclassified Anaeroplasmataceae (metagenomic species pangenome msp_1856). It holds 18 reactions.
The model file names no subsystems; reactions are grouped by the subsystem or pathway that their identifiers have in BiGG, VMH, KEGG or MetaCyc, so a group may be only a fragment of its pathway.

1. serine O-acetyltransferase (rxn00423), EC 2.3.1.30
   Acetyl-CoA + L-Serine => CoA + O-Acetyl-L-serine  (cytosol)

2. L-Serine hydro-lyase (deaminating) (rxn00426), EC 4.3.1.17
   L-Serine <=> H2O + Dehydroalanine  (cytosol)

3. L-Cysteine L-homocysteine-lyase (deaminating) (rxn00566), EC 4.1.99.1, 4.4.1.1, 4.4.1.8
   H2O + L-Cysteine => NH3 + Pyruvate + H2S  (cytosol)

4. L-Cystine Lysteine-lyase (deaminating) (rxn01735), EC 4.4.1.1, 4.4.1.8
   H2O + L-Cystine <=> NH3 + Pyruvate + Thiocysteine  (cytosol)

5. L-Cysteine:oxygen oxidoreductase (rxn00645), EC 1.13.11.20
   O2 + L-Cysteine => H+ + 3-Sulfinoalanine  (cytosol)

6. 5-Methyltetrahydrofolate:L-homocysteine S-methyltransferase (rxn00693), EC 2.1.1.13, 2.1.1.14
   5-Methyltetrahydrofolate + Homocysteine => L-Methionine + Tetrahydrofolate  (cytosol)

7. ATP:L-methione S-adenosyltransferase (rxn00126), EC 2.5.1.6
   H2O + ATP + L-Methionine <=> Phosphate + PPi + S-Adenosyl-L-methionine  (cytosol)

8. S-Adenosyl-L-methionine carboxy-lyase (rxn00127), EC 4.1.1.50
   S-Adenosyl-L-methionine + H+ => CO2 + S-Adenosylmethioninamine  (cytosol)

9. S-Adenosylmethioninamine:putrescine 3-aminopropyltransferase (rxn01406), EC 2.5.1.16
   Putrescine + S-Adenosylmethioninamine => H+ + 5-Methylthioadenosine + Spermidine  (cytosol)

10. Methylthioadenosine methylthioribohydrolase (rxn01021), EC 3.2.2.16, 3.2.2.9
   H2O + 5-Methylthioadenosine <=> Adenine + 5-Methylthio-D-ribose  (cytosol)

11. S-Adenosyl-L-homocysteine homocysteinylribohydrolase (rxn00143), EC 3.2.2.9
   H2O + S-Adenosyl-homocysteine <=> Adenine + S-Ribosylhomocysteine  (cytosol)

12. 5'-Methylthioadenosine:orthophosphate (rxn01022), EC 2.4.2.28
   Phosphate + H+ + 5-Methylthioadenosine <=> Adenine + methylthioribose-1-phosphate  (cytosol)

13. 5-Methylthio-5-deoxy-D-ribose-1-phosphate ketol-isomerase (rxn03057), EC 5.3.1.23
   methylthioribose-1-phosphate <=> methylthioribulose-1-phosphate  (cytosol)

14. S-Methyl-5-thio-D-ribulose-1-phosphate hydro-lyase (rxn05104), EC 4.2.1.109
   methylthioribulose-1-phosphate => H2O + 2,3-diketo5-methylthio-1-phosphopentane  (cytosol)

15. S-Adenosyl-L-methionine:DNA (cytosine-5-)-methyltransferase (rxn06799), EC 2.1.1.37
   S-Adenosyl-L-methionine + DNA cytosine => S-Adenosyl-homocysteine + H+ + DNA 5-methylcytosine  (cytosol)

16. 2-keto-4-methylthiobutyrate transamination (rxn05108), EC 2.6.1.5, 2.6.1.57
   L-Glutamate + 4-methylthio 2-oxobutyrate <=> 2-Oxoglutarate + L-Methionine  (cytosol)

17. 3-Mercaptolactate:NAD+ oxidoreductase (rxn02228), EC 1.1.1.27
   NADH + H+ + Mercaptopyruvate => NAD + 3-Mercaptolactate  (cytosol)

18. L-cysteate bisulfite-lyase (deaminating) (rxn07450), EC 4.4.1.25
   H2O + L-Cysteate => NH3 + Pyruvate + Sulfite  (cytosol)